Organism: Trifolium pratense
Source: MapMan bin assignment (PLAZA 5.0)

Genes assigned to this bin (2):
- TPR.G10680
- TPR.G11029

MapMan bin: RNA processing > RNA 3'-end processing > mRNA polyadenylation > Cleavage and Polyadenylation Specificity Factor (CPSF) complex > component CPSF160/Yhh1
Identifier: 16.3.1.2.1
Parent bin: RNA processing > RNA 3'-end processing > mRNA polyadenylation > Cleavage and Polyadenylation Specificity Factor (CPSF) complex
